Peptidoglycan biosynthesis in Propionispora vibrioides

Class: Cell wall biogenesis. Proteins placed by automatic annotation (unreviewed entries).

Member: D-alanine--D-alanine ligase (EC 6.3.2.4). Genes: ddl (SAMN04490178_101336, A0A1H8P5D8), ddl (SAMN04490178_13226, A0A1H8XWQ7)
  2 D-alanine + ATP = D-alanyl-D-alanine + ADP + phosphate + H(+) [RHEA:11224]
Member: UDP-N-acetylmuramate dehydrogenase (EC 1.3.1.98). Genes: murB (SAMN04490178_13039, A0A1H8XV05)
  UDP-N-acetyl-alpha-D-muramate + NADP(+) = UDP-N-acetyl-3-O-(1-carboxyvinyl)-alpha-D-glucosamine + NADPH + H(+) [RHEA:12248]
Member: glutamate racemase (EC 5.1.1.3). Genes: murI (SAMN04490178_12333, A0A1H8XFF8)
  L-glutamate = D-glutamate [RHEA:12813]
Member: UDP-N-acetylmuramoyl-L-alanine--D-glutamate ligase (EC 6.3.2.9). Genes: murD (SAMN04490178_101341, A0A1H8P5Q5)
  UDP-N-acetyl-alpha-D-muramoyl-L-alanine + D-glutamate + ATP = UDP-N-acetyl-alpha-D-muramoyl-L-alanyl-D-glutamate + ADP + phosphate + H(+) [RHEA:16429]
Member: UDP-N-acetylglucosamine 1-carboxyvinyltransferase (EC 2.5.1.7). Genes: murA (SAMN04490178_101337, A0A1H8P4Z9), murA (SAMN04490178_10269, A0A1H8PSY3)
  phosphoenolpyruvate + UDP-N-acetyl-alpha-D-glucosamine = UDP-N-acetyl-3-O-(1-carboxyvinyl)-alpha-D-glucosamine + phosphate [RHEA:18681]
Member: UDP-N-acetylmuramate--L-alanine ligase (EC 6.3.2.8). Genes: murC (SAMN04490178_101338, A0A1H8P5E3)
  UDP-N-acetyl-alpha-D-muramate + L-alanine + ATP = UDP-N-acetyl-alpha-D-muramoyl-L-alanine + ADP + phosphate + H(+) [RHEA:23372]
Member: UDP-N-acetylmuramoyl-L-alanyl-D-glutamate--2,6-diaminopimelate ligase (EC 6.3.2.13). Genes: murE (SAMN04490178_101344, A0A1H8P5Q9)
  UDP-N-acetyl-alpha-D-muramoyl-L-alanyl-D-glutamate + meso-2,6-diaminopimelate + ATP = UDP-N-acetyl-alpha-D-muramoyl-L-alanyl-gamma-D-glutamyl-meso-2,6-diaminopimelate + ADP + phosphate + H(+) [RHEA:23676]
Member: peptidoglycan glycosyltransferase (EC 2.4.99.28). Genes: rodA (SAMN04490178_10144, A0A1H8NCJ6)
  [GlcNAc-(1->4)-Mur2Ac(oyl-L-Ala-gamma-D-Glu-L-Lys-D-Ala-D-Ala)](n)-di-trans,octa-cis-undecaprenyl diphosphate + beta-D-GlcNAc-(1->4)-Mur2Ac(oyl-L-Ala-gamma-D-Glu-L-Lys-D-Ala-D-Ala)-di-trans,octa-cis-undecaprenyl diphosphate = [GlcNAc-(1->4)-Mur2Ac(oyl-L-Ala-gamma-D-Glu-L-Lys-D-Ala-D-Ala)](n+1)-di-trans,octa-cis-undecaprenyl diphosphate + di-trans,octa-cis-undecaprenyl diphosphate + H(+) [RHEA:23708]
Member: UDP-N-acetylmuramoyl-tripeptide--D-alanyl-D-alanine ligase (EC 6.3.2.10). Genes: murF (SAMN04490178_101343, A0A1H8P5R1)
  D-alanyl-D-alanine + UDP-N-acetyl-alpha-D-muramoyl-L-alanyl-gamma-D-glutamyl-meso-2,6-diaminopimelate + ATP = UDP-N-acetyl-alpha-D-muramoyl-L-alanyl-gamma-D-glutamyl-meso-2,6-diaminopimeloyl-D-alanyl-D-alanine + ADP + phosphate + H(+) [RHEA:28374]
Member: phospho-N-acetylmuramoyl-pentapeptide-transferase (EC 2.7.8.13). Genes: mraY (SAMN04490178_101342, A0A1H8P5T2)
  UDP-N-acetyl-alpha-D-muramoyl-L-alanyl-gamma-D-glutamyl-meso-2,6-diaminopimeloyl-D-alanyl-D-alanine + di-trans,octa-cis-undecaprenyl phosphate = di-trans,octa-cis-undecaprenyl diphospho-N-acetyl-alpha-D-muramoyl-L-alanyl-D-glutamyl-meso-2,6-diaminopimeloyl-D-alanyl-D-alanine + UMP [RHEA:28386]
Member: undecaprenyldiphospho-muramoylpentapeptide beta-N-acetylglucosaminyltransferase (EC 2.4.1.227). Genes: murG (SAMN04490178_101339, A0A1H8P5I6)
  di-trans,octa-cis-undecaprenyl diphospho-N-acetyl-alpha-D-muramoyl-L-alanyl-D-glutamyl-meso-2,6-diaminopimeloyl-D-alanyl-D-alanine + UDP-N-acetyl-alpha-D-glucosamine = di-trans,octa-cis-undecaprenyl diphospho-[N-acetyl-alpha-D-glucosaminyl-(1->4)]-N-acetyl-alpha-D-muramoyl-L-alanyl-D-glutamyl-meso-2,6-diaminopimeloyl-D-alanyl-D-alanine + UDP + H(+) [RHEA:31227]
Other members. Genes: SAMN04490178_101303 (A0A1H8P1L3), SAMN04490178_101323 (A0A1H8P3C3), SAMN04490178_101393 (A0A1H8PB63), SAMN04490178_102108 (A0A1H8PXR7), SAMN04490178_10380 (A0A1H8QWY5), SAMN04490178_107102 (A0A1H8TUP1), SAMN04490178_11032 (A0A1H8V1X6), SAMN04490178_12225 (A0A1H8XC29), SAMN04490178_13229 (A0A1H8XX86), SAMN04490178_13443 (A0A1H8XYV2)
